DUMP biosynthesis in Phaeomoniella chlamydospora

Class: Pyrimidine metabolism. Proteins placed by automatic annotation (unreviewed entries).

Sub-pathway: dUMP from dCTP (dUTP route)
Step 2 of 2: dUTP diphosphatase (EC 3.6.1.23). Genes: UCRPC4_g06346 (A0A0G2DY13)
  dUTP + H2O = dUMP + diphosphate + H(+) [RHEA:10248]
